CDP-diacylglycerol biosynthesis in Notodromas monacha

Class: Phospholipid metabolism. Proteins placed by automatic annotation (unreviewed entries).

Sub-pathway: CDP-diacylglycerol from sn-glycerol 3-phosphate
Step 3 of 3: phosphatidate cytidylyltransferase (EC 2.7.7.41). Genes: NMOB1V02_LOCUS4635 (A0A7R9BMT8)
  a 1,2-diacyl-sn-glycero-3-phosphate + CTP + H(+) = a CDP-1,2-diacyl-sn-glycerol + diphosphate [RHEA:16229]

Not placed at a step:
Other members. Genes: NMOB1V02_LOCUS8652 (A0A7R9GHB6), NMOB1V02_LOCUS10441 (A0A7R9GHM4)
